superpathway of L-phenylalanine and L-tyrosine biosynthesis

Organism: Oryza meridionalis
Source: OmeridionalisCyc enzyme list, placed on PMN pathways by enzyme name (computationally predicted pathway/genome database)

Reaction steps:
[L-phenylalanine biosynthesis II]
1. chorismate => prephenate (EC 5.4.99.5; CHORISMATEMUT-RXN)
   enzyme: chorismate mutase, encoded by OMERI01G15730, OMERI08G13450, OMERI01G29040, OMERI02G07030
2. prephenate + L-glutamate <=> L-arogenate + 2-oxoglutarate (EC 2.6.1.79; PREPHENATE-TRANSAMINE-RXN)
   no enzyme is linked to this step in the database
3. H+ + L-arogenate => CO2 + H2O + L-phenylalanine (EC 4.2.1.91; CARBOXYCYCLOHEXADIENYL-DEHYDRATASE-RXN)
   enzyme: arogenate dehydratase, encoded by OMERI07G12340, OMERI01G26040, OMERI01G26060, OMERI09G07380, OMERI04G10220, OMERI10G12810
[L-tyrosine biosynthesis II]
4. L-arogenate + NADP+ => L-tyrosine + CO2 + NADPH (EC 1.3.1.78; RXN-5682)
   enzyme: arogenate dehydrogenase, encoded by OMERI06G18380, OMERI06G27110
   follows step 2

Genes (12): OMERI01G15730, OMERI08G13450, OMERI01G29040, OMERI02G07030, OMERI07G12340, OMERI01G26040, OMERI01G26060, OMERI09G07380, OMERI04G10220, OMERI10G12810, OMERI06G18380, OMERI06G27110

Identifier: PWY-3481
Pathway class: Amino Acid Biosynthesis
Sub-pathways: L-phenylalanine biosynthesis II; L-tyrosine biosynthesis II
Evidence in the reference record: computational

Summary (from the reference record of this pathway):
The three aromatic amino acids tryptophan, tyrosine, and phenylalanine are all derived from a common precursor chorismate. In tyrosine and phenylalanine biosynthesis, chorismate is first converted to an intermediate prephenate. There are two possible routes to synthesize phenylalanine or tyrosine from the intermediate prephenate: 1) via arogenate by the activity of prephenate aminotransferase, illustrated here, or 2) via phenylpyruvate by the activity of prephenate dehydratase for phenylalanine synthesis, or via hydroxyphenylpyruvate by the activity of prephenate dehydrogenase for tyrosine synthesis. The latter route has been confirmed in many microorganisms including E.coli and yeast. In fact, the two alternative routes have been reported co-exist in microorganisms. However, compiling evidence suggests that many plants may only employ the arogenate route for phenylalanine and tyrosine synthesis. There is so far no sound evidence support the other route in plants.
